Organism: Oropetium thomaeum
Source: MapMan bin assignment (PLAZA 5.0)

Genes assigned to this bin (1):
- Ot_Chr1_g02684

MapMan bin: RNA processing > pre-mRNA splicing > spliceosome-associated non-snRNP MOS4-associated complex (MAC) > associated components > component ISY1/MAC8
Identifier: 16.2.5.2.4
Parent bin: RNA processing > pre-mRNA splicing > spliceosome-associated non-snRNP MOS4-associated complex (MAC) > associated components
